MapMan bin: Photosynthesis > calvin cycle > fructose-1,6-bisphosphatase
Species: Physcomitrium patens
Database: MapMan bin assignment (PLAZA 5.0)
Identifier: 1.2.6
Parent bin: Photosynthesis > calvin cycle

Genes assigned to this bin (2):
- LOC112272655 (fructose-1,6-bisphosphatase, chloroplastic)
- LOC112285065 (fructose-1,6-bisphosphatase, chloroplastic)
